Primary bile acid biosynthesis in unclassified Prevotella (metagenomic species pangenome msp_1014)
Subsystem of Gut microbiome atlas model msp_1014, a genome-scale metabolic model of unclassified Prevotella (metagenomic species pangenome msp_1014). It holds 4 reactions.
The model file names no subsystems; reactions are grouped by the subsystem or pathway that their identifiers have in BiGG, VMH, KEGG or MetaCyc, so a group may be only a fragment of its pathway.

1. Taurocholate amidohydrolase, EC 3.5.1.24
   H2O + Taurocholate ⇌ Taurine + Cholate  (cytosol)

2. chenodeoxycholoyltaurine amidohydrolase, EC 3.5.1.24, 3.5.1.74
   H2O + Taurochenodeoxycholate ⇌ Taurine + Chenodiol  (cytosol)

3. Glycochenodeoxycholate amidohydrolase, EC 3.5.1.24
   H2O + Glycochenodeoxycholate ⇌ Glycine + Chenodiol  (cytosol)

4. Glycocholate amidohydrolase, EC 3.5.1.24
   H2O + Glycocholate ⇌ Glycine + Cholate  (cytosol)